Organism: Triticum turgidum
Source: MapMan bin assignment (PLAZA 5.0)

Genes assigned to this bin (2):
- TRITD2Av1G277350
- TRITD2Bv1G241330

MapMan bin: Protein homeostasis > autophagy > initiation complex > accessory component ATG101
Identifier: 19.3.1.4
Parent bin: Protein homeostasis > autophagy > initiation complex
